Organism: Triticum aestivum
Source: MapMan bin assignment (PLAZA 5.0)

Holliday junction cleavage heterodimer (22):
- LOC123047125 (crossover junction endonuclease EME1)
- LOC123047126 (crossover junction endonuclease EME1)
- LOC123054935 (crossover junction endonuclease EME1)
- LOC123054936 (crossover junction endonuclease EME1)
- LOC123061103 (crossover junction endonuclease MUS81)
- LOC123063448 (crossover junction endonuclease MUS81)
- LOC123063450 (crossover junction endonuclease MUS81)
- LOC123069693 (crossover junction endonuclease MUS81)
- LOC123072454 (crossover junction endonuclease MUS81-like)
- LOC123072455 (crossover junction endonuclease MUS81)
- LOC123078178 (crossover junction endonuclease MUS81)
- LOC123080681 (crossover junction endonuclease MUS81)
- LOC123168243 (crossover junction endonuclease MUS81-like)
- LOC123190788 (crossover junction endonuclease EME1)
- LOC123190789 (crossover junction endonuclease EME1)
- TraesCS1B03G0281900
- TraesCS1B03G0333800
- TraesCS1D03G0187800
- TraesCS1D03G0832300
- TraesCS3B03G1210000
- TraesCS6A03G0344600
- TraesCS7B03G0026100

MapMan bin: Cell cycle organisation > mitosis and meiosis > meiotic recombination > meiotic crossover > class II interference-insensitive crossover pathway > MUS81-dependent pathway
Identifier: 13.3.5.5.2.1
Parent bin: Cell cycle organisation > mitosis and meiosis > meiotic recombination > meiotic crossover > class II interference-insensitive crossover pathway
Child terms with annotated genes: Cell cycle organisation > mitosis and meiosis > meiotic recombination > meiotic crossover > class II interference-insensitive crossover pathway > MUS81-dependent pathway > MUS81-EME1 Holliday junction cleavage heterodimer (22)
